Organism: Urechidicola croceus LPB0138, genome GCF_001761325.1 (Bacteroidota); 9 of 9 orthologous groups of one pathway present.

- LpxA, Acyl-[acyl carrier protein]--UDP-N-acetylglucosamine O-acyltransferase (COG1043; EC 2.3.1.129): LPB138_RS02645 (WP_070235760.1, 260 aa), LPB138_RS05125 (WP_070236238.1, 212 aa)
- LpxC, UDP-3-O-acyl-N-acetylglucosamine deacetylase (COG0774; EC 3.5.1.108): LPB138_RS02640 (WP_070235759.1, 462 aa)
- LpxD, UDP-3-O-[3-hydroxymyristoyl] glucosamine N-acyltransferase (COG1044; EC 2.3.1.191): LPB138_RS02635 (WP_070235758.1, 344 aa), LPB138_RS02655 (WP_070235762.1, 306 aa)
- LpxB, Lipid A disaccharide synthetase (COG0763; EC 2.4.1.182): LPB138_RS07120 (WP_070236601.1, 367 aa)
- LpxK, Tetraacyldisaccharide-1-P 4'-kinase (Lipid A 4'-kinase) (COG1663; EC 2.7.1.130): LPB138_RS06115 (WP_070236415.1, 345 aa)
- KdsA, 3-deoxy-D-manno-octulosonic acid (KDO) 8-phosphate synthase (COG2877; EC 2.5.1.55): LPB138_RS14205 (WP_070237920.1, 272 aa)
- KdsB, CMP-2-keto-3-deoxyoctulosonic acid synthetase (COG1212; EC 2.7.7.38): LPB138_RS01450 (WP_070235546.1, 243 aa)
- KdtA, 3-deoxy-D-manno-octulosonic-acid transferase (COG1519; EC 2.4.99.12;EC 2.4.99.13): LPB138_RS09385 (WP_317038947.1, 393 aa)
- LpxP, Palmitoleoyl-ACP: Kdo2-lipid-IV acyltransferase (COG1560; EC 2.3.1.242): LPB138_RS03975 (WP_070236029.1, 299 aa)

Pathway or system: Lipid A biosynthesis.
